# Butanoate metabolism - Montipora capricornis (leaf plate montipora)
KEGG pathway mcaz00650
Organism: Montipora capricornis (leaf plate montipora) (Eukaryotes > Animals > other Eumetazoa > Cnidarians)
Projected from a reference pathway through KEGG orthologs, so not all of it need apply to this organism.
Only part of this genome's gene assignments is listed here.
Class: Metabolism > Carbohydrate metabolism

## Ketone body biosynthesis, acetyl-CoA => acetoacetate/3-hydroxybutyrate/acetone (module M00088, partly present)
1. Acetyl-CoA <=> Acetoacetyl-CoA. 2 Acetyl-CoA <=> CoA + Acetoacetyl-CoA (R00238, EC 2.3.1.9). Catalysed by acetyl-CoA C-acetyltransferase: 138052542, 138052652.
2. Acetoacetyl-CoA + Acetyl-CoA => (S)-3-Hydroxy-3-methylglutaryl-CoA. (S)-3-Hydroxy-3-methylglutaryl-CoA + CoA <=> Acetyl-CoA + H2O + Acetoacetyl-CoA (R01978, EC 2.3.3.10). Catalysed by hydroxymethylglutaryl-CoA synthase: 138025019.
3. (S)-3-Hydroxy-3-methylglutaryl-CoA => Acetoacetate + Acetyl-CoA. (S)-3-Hydroxy-3-methylglutaryl-CoA <=> Acetyl-CoA + Acetoacetate (R01360, EC 4.1.3.4). Catalysed by hydroxymethylglutaryl-CoA lyase: 138033104.
4. Acetoacetate <=> (R)-3-Hydroxybutanoate. Reaction R01361.
5. From the product of step 3: Acetoacetate => Acetone. Reaction R01366.

## Further reactions
4-Aminobutanoate <=> Succinate semialdehyde. 4-Aminobutanoate + 2-Oxoglutarate <=> Succinate semialdehyde + L-Glutamate (R01648, EC 2.6.1.19). Catalysed by 4-aminobutyrate aminotransferase / (S)-3-amino-2-methylpropionate transaminase: 138028279.
Acetoacetate <=> Acetoacetyl-CoA. Succinyl-CoA + Acetoacetate <=> Succinate + Acetoacetyl-CoA (R00410, EC 2.8.3.5). Catalysed by 3-oxoacid CoA-transferase: 138023828.
Acetoacetate => Acetoacetyl-CoA. ATP + Acetoacetate + CoA <=> AMP + Diphosphate + Acetoacetyl-CoA (R01357, EC 6.2.1.16). Catalysed by acetoacetyl-CoA synthetase: 138047512.
Butanoyl-CoA => Crotonoyl-CoA. Butanoyl-CoA + FAD <=> FADH2 + Crotonoyl-CoA (R01175, EC 1.3.8.1). Catalysed by butyryl-CoA dehydrogenase: 138047415.
Crotonoyl-CoA <=> (S)-3-Hydroxybutanoyl-CoA. (S)-3-Hydroxybutanoyl-CoA <=> Crotonoyl-CoA + H2O (R03026, EC 4.2.1.17). Catalysed by enoyl-CoA hydratase: 138059307; enoyl-CoA hydratase / long-chain 3-hydroxyacyl-CoA dehydrogenase: 138045464.
(S)-3-Hydroxybutanoyl-CoA <=> Acetoacetyl-CoA. (S)-3-Hydroxybutanoyl-CoA + NAD+ <=> Acetoacetyl-CoA + NADH + H+ (R01975, EC 1.1.1.35). Catalysed by 3-hydroxyacyl-CoA dehydrogenase: 138033783.
